Urea degradation in Methylomonas methanica MC09

Class: Nitrogen metabolism. Proteins placed by automatic annotation (unreviewed entries).

Sub-pathway: CO(2) and NH(3) from urea (urease route)
Step 1 of 1: urease (EC 3.5.1.5). Genes: ureA (Metme_2537, F9ZXE0), ureB (Metme_2539, F9ZXE2), ureC (Metme_2540, F9ZXE3)
  urea + 2 H2O + H(+) = hydrogencarbonate + 2 NH4(+) [RHEA:20557]
